Organism: Halodesulfovibrio marinisediminis DSM 17456. Proteins placed by automatic annotation (unreviewed entries).

Other members. Genes: efp (SAMN02745161_0745, A0A1N6E6H4)

Pathway: polypeptide chain elongation (protein biosynthesis) in Halodesulfovibrio marinisediminis DSM 17456.
